UDP-alpha-D-glucuronate biosynthesis in Nocardioides antri

Class: Nucleotide-sugar biosynthesis. Proteins placed by automatic annotation (unreviewed entries).

Sub-pathway: UDP-alpha-D-glucuronate from UDP-alpha-D-glucose
Step 1 of 1: UDP-glucose 6-dehydrogenase (EC 1.1.1.22). Genes: F0U47_08235 (A0A5B1M5Q6)
  UDP-alpha-D-glucose + 2 NAD(+) + H2O = UDP-alpha-D-glucuronate + 2 NADH + 3 H(+) [RHEA:23596]
